Pathway: Phenylalanine metabolism - Ovis canadensis (bighorn sheep)
KEGG pathway ocan00360
Organism: Ovis canadensis (bighorn sheep) (Eukaryotes > Animals > Mammals > Artiodactyla)
The steps and any description are KEGG's general ones. This genome's genes are matched to them by orthology.
Only part of this genome's gene assignments is listed here.
Class: Metabolism > Amino acid metabolism

Reactions
Phenylpyruvate <=> L-Phenylalanine. L-Phenylalanine + 2-Oxoglutarate <=> Phenylpyruvate + L-Glutamate (R00694, EC 2.6.1.1, 2.6.1.5). Catalysed by tyrosine aminotransferase: TAT (138418082); aspartate aminotransferase, mitochondrial: GOT2 (138419826).
Phenylacetaldehyde <=> Phenylacetic acid. Phenylacetaldehyde + NAD+ + H2O <=> Phenylacetic acid + NADH + H+ (R02536, EC 1.2.1.5). Catalysed by aldehyde dehydrogenase (NAD(P)+): 138426765, ALDH3B1 (138426767), ALDH3A1 (138447538).
Phenylacetaldehyde <=> Phenylacetic acid. Phenylacetaldehyde + NADP+ + H2O <=> Phenylacetic acid + NADPH + H+ (R02537, EC 1.2.1.5). Catalysed by aldehyde dehydrogenase (NAD(P)+): 138426765, ALDH3B1, ALDH3A1.
Phenylpyruvate <=> 2-Hydroxy-3-phenylpropenoate (R01378, EC 5.3.2.1). Catalysed by phenylpyruvate tautomerase: MIF (138422837).
L-Phenylalanine => Phenylpyruvate. L-Phenylalanine + H2O + Oxygen <=> Phenylpyruvate + Ammonia + Hydrogen peroxide (R00689, EC 1.4.3.2). Catalysed by L-amino-acid oxidase: IL4I1 (138419096), 138432985.
L-Phenylalanine => Phenethylamine. L-Phenylalanine <=> Phenethylamine + CO2 (R00699, EC 4.1.1.28). Catalysed by aromatic-L-amino-acid/L-tryptophan decarboxylase: DDC (138439086).
Phenethylamine <=> Phenylacetaldehyde. Phenethylamine + Oxygen + H2O <=> Phenylacetaldehyde + Ammonia + Hydrogen peroxide (R02613, EC 1.4.3.4). Catalysed by monoamine oxidase: MAOB (138930211).
